Organism: Hanseniaspora uvarum. Proteins placed by automatic annotation (unreviewed entries).

Sub-pathway: chorismate from D-erythrose 4-phosphate and phosphoenolpyruvate
Step 6 of 7: 3-phosphoshikimate 1-carboxyvinyltransferase (EC 2.5.1.19); 3-dehydroquinate synthase (EC 4.2.3.4); 3-dehydroquinate dehydratase (EC 4.2.1.10); shikimate dehydrogenase (NADP(+)) (EC 1.1.1.25); shikimate kinase (EC 2.7.1.71). Genes: AWRI3580_g1147 (A0A1E5RU02)
  3-phosphoshikimate + phosphoenolpyruvate = 5-O-(1-carboxyvinyl)-3-phosphoshikimate + phosphate [RHEA:21256]
  7-phospho-2-dehydro-3-deoxy-D-arabino-heptonate = 3-dehydroquinate + phosphate [RHEA:21968]
  3-dehydroquinate = 3-dehydroshikimate + H2O [RHEA:21096]
  shikimate + NADP(+) = 3-dehydroshikimate + NADPH + H(+) [RHEA:17737]
  shikimate + ATP = 3-phosphoshikimate + ADP + H(+) [RHEA:13121]
Step 7 of 7: chorismate synthase (EC 4.2.3.5). Genes: AWRI3580_g1859 (A0A1E5RQ00)
  5-O-(1-carboxyvinyl)-3-phosphoshikimate = chorismate + phosphate [RHEA:21020]

Pathway: chorismate biosynthesis (metabolic intermediate biosynthesis) in Hanseniaspora uvarum.
